Organism: Candidimonas nitroreducens. Proteins placed by automatic annotation (unreviewed entries).

Sub-pathway: acetoacetate from (S)-3-hydroxy-3-methylglutaryl-CoA
Step 1 of 1: hydroxymethylglutaryl-CoA lyase (EC 4.1.3.4). Genes: CEY11_14210 (A0A225MDM1)
  (3S)-3-hydroxy-3-methylglutaryl-CoA = acetoacetate + acetyl-CoA [RHEA:24404]

Pathway: (S)-3-hydroxy-3-methylglutaryl-CoA degradation (metabolic intermediate metabolism) in Candidimonas nitroreducens.
